Tetrahydrofolate biosynthesis in Gluconacetobacter liquefaciens

Class: Cofactor biosynthesis. Proteins placed by automatic annotation (unreviewed entries).

Sub-pathway: 2-amino-4-hydroxy-6-hydroxymethyl-7,8-dihydropteridine diphosphate from 7,8-dihydroneopterin triphosphate
Step 3 of 4: dihydroneopterin aldolase (EC 4.1.2.25). Genes: C7453_10583 (A0A370G507)
  7,8-dihydroneopterin = 6-hydroxymethyl-7,8-dihydropterin + glycolaldehyde [RHEA:10540]

Not placed at a step:
Other members. Genes: C7453_106126 (A0A370G5T5)
